Carbon fixation in photosynthetic organisms - Neisseria subflava
KEGG pathway nsf00710
Organism: Neisseria subflava (Prokaryotes > Bacteria > Betaproteobacteria > Neisseria)
Derived from the reference map by orthology, which does not show that the pathway is active here.
Class: Metabolism > Energy metabolism

CAM (Crassulacean acid metabolism), dark (module M00168, complete in this genome):
(1) Phosphoenolpyruvate + CO2 => Oxaloacetate. Orthophosphate + Oxaloacetate <=> H2O + Phosphoenolpyruvate + CO2 (R00345, EC 4.1.1.31). Catalysed by phosphoenolpyruvate carboxylase: FAH66_00090.
(2) Oxaloacetate => (S)-Malate. (S)-Malate + NAD+ <=> Oxaloacetate + NADH + H+ (R00342, EC 1.1.1.37). Catalysed by malate dehydrogenase: FAH66_03680.

Reductive pentose phosphate cycle (Calvin cycle) (module M00165, partly present):
(1) CO2 + D-Ribulose 1,5-bisphosphate => 3-Phospho-D-glycerate. Reaction R00024. No gene is listed for this step.
(2) 3-Phospho-D-glycerate => 3-Phospho-D-glyceroyl phosphate. ATP + 3-Phospho-D-glycerate <=> ADP + 3-Phospho-D-glyceroyl phosphate (R01512, EC 2.7.2.3). Catalysed by phosphoglycerate kinase: FAH66_09090.
(3) 3-Phospho-D-glyceroyl phosphate => D-Glyceraldehyde 3-phosphate. D-Glyceraldehyde 3-phosphate + Orthophosphate + NAD+ <=> 3-Phospho-D-glyceroyl phosphate + NADH + H+ (R01061, EC 1.2.1.12). Catalysed by glyceraldehyde 3-phosphate dehydrogenase (phosphorylating): gap (FAH66_07755), gap (FAH66_09300).
(4) D-Glyceraldehyde 3-phosphate <=> Glycerone phosphate (R01015, EC 5.3.1.1). Catalysed by triosephosphate isomerase (TIM): FAH66_07940.
(5) D-Glyceraldehyde 3-phosphate + Glycerone phosphate => D-Fructose 1,6-bisphosphate. D-Fructose 1,6-bisphosphate <=> Glycerone phosphate + D-Glyceraldehyde 3-phosphate (R01068, EC 4.1.2.13). Catalysed by fructose-bisphosphate aldolase, class II: FAH66_06990.
(6) D-Fructose 1,6-bisphosphate => D-Fructose 6-phosphate. D-Fructose 1,6-bisphosphate + H2O <=> D-Fructose 6-phosphate + Orthophosphate (R00762, EC 3.1.3.11). Catalysed by fructose-1,6-bisphosphatase I: FAH66_05110.
(7) D-Fructose 6-phosphate + D-Glyceraldehyde 3-phosphate <=> D-Erythrose 4-phosphate + D-Xylulose 5-phosphate (R01067, EC 2.2.1.1). Catalysed by transketolase: tkt (FAH66_02595).
(8) D-Erythrose 4-phosphate + Glycerone phosphate => Sedoheptulose 1,7-bisphosphate. Sedoheptulose 1,7-bisphosphate <=> Glycerone phosphate + D-Erythrose 4-phosphate (R01829, EC 4.1.2.13). Catalysed by fructose-bisphosphate aldolase, class II: FAH66_06990.
(9) From the product of step 7: D-Erythrose 4-phosphate + D-Fructose 6-phosphate => Sedoheptulose 7-phosphate + D-Glyceraldehyde 3-phosphate. Sedoheptulose 7-phosphate + D-Glyceraldehyde 3-phosphate <=> D-Erythrose 4-phosphate + D-Fructose 6-phosphate (R08575, EC 2.2.1.2). Catalysed by transaldolase: tal (FAH66_07210).
(10) From the product of step 8: Sedoheptulose 1,7-bisphosphate => Sedoheptulose 7-phosphate. Reaction R01845. No gene is listed for this step.
(11) Sedoheptulose 7-phosphate + D-Glyceraldehyde 3-phosphate <=> D-Ribose 5-phosphate + D-Xylulose 5-phosphate (R01641, EC 2.2.1.1). Catalysed by transketolase: tkt.
(12) D-Ribose 5-phosphate <=> D-Ribulose 5-phosphate (R01056, EC 5.3.1.6). Catalysed by ribose 5-phosphate isomerase A: rpiA (FAH66_04665); ribose 5-phosphate isomerase B: FAH66_02935.
(13) From the product of step 11: D-Xylulose 5-phosphate => D-Ribulose 5-phosphate. D-Ribulose 5-phosphate <=> D-Xylulose 5-phosphate (R01529, EC 5.1.3.1). Catalysed by ribulose-phosphate 3-epimerase: FAH66_05080.
(14) D-Ribulose 5-phosphate => D-Ribulose 1,5-bisphosphate. Reaction R01523. No gene is listed for this step.

Further reactions:
- (S)-Malate <=> Pyruvate + CO2. (S)-Malate + NADP+ <=> Pyruvate + CO2 + NADPH + H+ (R00216, EC 1.1.1.40). Catalysed by malate dehydrogenase (oxaloacetate-decarboxylating)(NADP+): FAH66_05625.

Modules complete in this genome:
- CAM (Crassulacean acid metabolism), dark (M00168)
